Glycolysis in Rothia nasimurium

Class: Carbohydrate degradation. Proteins placed by automatic annotation (unreviewed entries).

Sub-pathway: D-glyceraldehyde 3-phosphate and glycerone phosphate from D-glucose
Step 2 of 4: glucose-6-phosphate isomerase (EC 5.3.1.9). Genes: pgi (A7979_08365, A0A1Y1RLI0)
  alpha-D-glucose 6-phosphate = beta-D-fructose 6-phosphate [RHEA:11816]
Step 3 of 4: 6-phosphofructokinase (EC 2.7.1.11). Genes: pfkA (A7979_10210, A0A1Y1RRW9)
  beta-D-fructose 6-phosphate + ATP = beta-D-fructose 1,6-bisphosphate + ADP + H(+) [RHEA:16109]
Step 4 of 4: fructose-bisphosphate aldolase (EC 4.1.2.13). Genes: A7979_08890 (A0A1Y1RS67)
  beta-D-fructose 1,6-bisphosphate = D-glyceraldehyde 3-phosphate + dihydroxyacetone phosphate [RHEA:14729]

Sub-pathway: D-glyceraldehyde 3-phosphate from glycerone phosphate
Step 1 of 1: triose-phosphate isomerase (EC 5.3.1.1). Genes: tpiA (A7979_05955, A0A1Y1RMI0)
  D-glyceraldehyde 3-phosphate = dihydroxyacetone phosphate [RHEA:18585]

Sub-pathway: pyruvate from D-glyceraldehyde 3-phosphate
Step 2 of 5: phosphoglycerate kinase (EC 2.7.2.3). Genes: pgk (A7979_05960, A0A1Y1RMK8)
  (2R)-3-phosphoglycerate + ATP = (2R)-3-phospho-glyceroyl phosphate + ADP [RHEA:14801]
Step 3 of 5: phosphoglycerate mutase (2,3-diphosphoglycerate-dependent) (EC 5.4.2.11); phosphoglycerate mutase (2,3-diphosphoglycerate-independent) (EC 5.4.2.12). Genes: gpmA (A7979_10980, A0A1Y1RRB8)
  (2R)-2-phosphoglycerate = (2R)-3-phosphoglycerate [RHEA:15901]
Step 4 of 5: phosphopyruvate hydratase (EC 4.2.1.11). Genes: eno (A7979_06540, A0A1Y1RLR8)
  (2R)-2-phosphoglycerate = phosphoenolpyruvate + H2O [RHEA:10164]
Step 5 of 5: pyruvate kinase (EC 2.7.1.40). Genes: A7979_06185 (A0A1Y1RMM6)
  pyruvate + ATP = phosphoenolpyruvate + ADP + H(+) [RHEA:18157]
